Protoporphyrin-IX biosynthesis in Pseudomonas spelaei

Class: Porphyrin-containing compound metabolism. Proteins placed by automatic annotation (unreviewed entries).

Sub-pathway: 5-aminolevulinate from L-glutamyl-tRNA(Glu)
Step 1 of 2: glutamyl-tRNA reductase (EC 1.2.1.70). Genes: hemA (GNF76_03845, A0A6I3W7N4)
  (S)-4-amino-5-oxopentanoate + tRNA(Glu) + NADP(+) = L-glutamyl-tRNA(Glu) + NADPH + H(+) [RHEA:12344]
Step 2 of 2: glutamate-1-semialdehyde 2,1-aminomutase (EC 5.4.3.8). Genes: hemL (GNF76_21825, A0A6I3WKT8)
  (S)-4-amino-5-oxopentanoate = 5-aminolevulinate [RHEA:14265]

Sub-pathway: coproporphyrinogen-III from 5-aminolevulinate
Step 1 of 4: porphobilinogen synthase (EC 4.2.1.24). Genes: hemB (GNF76_18745, A0A6I3W7Z1), hemB (GNF76_07405, A0A6I3WA41)
  2 5-aminolevulinate = porphobilinogen + 2 H2O + H(+) [RHEA:24064]
Step 2 of 4: hydroxymethylbilane synthase (EC 2.5.1.61). Genes: hemC (GNF76_07320, A0A6I3WA93)
  4 porphobilinogen + H2O = hydroxymethylbilane + 4 NH4(+) [RHEA:13185]
Step 3 of 4: uroporphyrinogen-III synthase (EC 4.2.1.75). Genes: GNF76_07325 (A0A6I3W9K0)
  hydroxymethylbilane = uroporphyrinogen III + H2O [RHEA:18965]
Step 4 of 4: uroporphyrinogen decarboxylase (EC 4.1.1.37). Genes: hemE (GNF76_09315, A0A6I3W9B7)
  uroporphyrinogen III + 4 H(+) = coproporphyrinogen III + 4 CO2 [RHEA:19865]

Sub-pathway: protoporphyrinogen-IX from coproporphyrinogen-III (AdoMet route)
Step 1 of 1: coproporphyrinogen dehydrogenase (EC 1.3.98.3). Genes: hemN (GNF76_10200, A0A6I3W588)
  coproporphyrinogen III + 2 S-adenosyl-L-methionine = protoporphyrinogen IX + 2 5'-deoxyadenosine + 2 L-methionine + 2 CO2 [RHEA:15425]

Sub-pathway: protoporphyrinogen-IX from coproporphyrinogen-III (O2 route)
Step 1 of 1: coproporphyrinogen oxidase (EC 1.3.3.3). Genes: hemF (GNF76_06140, A0A6I3WB30)
  coproporphyrinogen III + O2 + 2 H(+) = protoporphyrinogen IX + 2 CO2 + 2 H2O [RHEA:18257]

Sub-pathway: protoporphyrin-IX from protoporphyrinogen-IX
Step 1 of 1. Genes: hemJ (GNF76_17700, A0A6I3WG37)
  protoporphyrinogen IX + 3 A = protoporphyrin IX + 3 AH2 [RHEA:62000]
